DNA damage response > DNA repair polymerase activities > DNA polymerase eta (POLH)
Spirodela polyrhiza, MapMan bin assignment (PLAZA 5.0)

Identifier: 14.2.1
Parent bin: DNA damage response > DNA repair polymerase activities

Genes assigned to this bin (1):
- Spipo8G0017600
